Pathway: Starch and sucrose metabolism - Scandinavium goeteborgense
KEGG pathway sgoe00500
Organism: Scandinavium goeteborgense (Prokaryotes > Bacteria > Enterobacteria > Scandinavium)
Derived from the reference map by orthology, which does not show that the pathway is active here.
Class: Metabolism > Carbohydrate metabolism

Glycogen biosynthesis, glucose-1P => glycogen/starch (module M00854, complete in this genome)
(1) D-Glucose 1-phosphate => UDP-glucose. UTP + D-Glucose 1-phosphate <=> Diphosphate + UDP-glucose (R00289, EC 2.7.7.9). Catalysed by UTP--glucose-1-phosphate uridylyltransferase: galU (A8O29_009980), galF (A8O29_008095).
(2) UDP-glucose => Amylose. Reaction R00292. No gene is listed for this step.
(3) From the substrate of step 1: D-Glucose 1-phosphate => ADP-glucose. ATP + D-Glucose 1-phosphate <=> Diphosphate + ADP-glucose (R00948, EC 2.7.7.27). Catalysed by glucose-1-phosphate adenylyltransferase: glgC (A8O29_002075).
(4) ADP-glucose => Amylose. ADP-glucose + Amylose <=> ADP + Amylose (R02421, EC 2.4.1.21). Catalysed by starch synthase: glgA (A8O29_002080).
(5) Amylose <=> Starch (R02110, EC 2.4.1.18). Catalysed by 1,4-alpha-glucan branching enzyme: glgB (A8O29_002065).

Glycogen degradation, glycogen => glucose-6P (module M00855, complete in this genome)
(1) Starch => D-Glucose 1-phosphate. Starch + Orthophosphate <=> Amylose + D-Glucose 1-phosphate (R02111, EC 2.4.1.1). Catalysed by glycogen phosphorylase: glgP (A8O29_002085), malP (A8O29_002115); 4-alpha-glucanotransferase: malQ (A8O29_002120); glycogen debranching enzyme: glgX (A8O29_002070).
(2) D-Glucose 1-phosphate <=> D-Glucose 6-phosphate (R08639, EC 5.4.2.2). Catalysed by phosphoglucomutase: pgm (A8O29_016145).

Further reactions
* D-Glucose => D-Glucose 6-phosphate. ATP + D-Glucose <=> ADP + D-Glucose 6-phosphate (R00299, EC 2.7.1.2). Catalysed by glucokinase: glk (A8O29_006735).
* alpha,alpha-Trehalose => D-Glucose. alpha,alpha-Trehalose + H2O <=> 2 D-Glucose (R00010, EC 3.2.1.28). Catalysed by alpha,alpha-trehalase: treF (A8O29_001660), A8O29_009615.
* beta-D-Glucose 1-phosphate <=> D-Glucose 6-phosphate (R11310, EC 5.4.2.6). Catalysed by beta-phosphoglucomutase: pgmB (A8O29_012865).
* D-Glucose 6-phosphate <=> D-Fructose 6-phosphate (R00771, EC 5.3.1.9). Catalysed by glucose-6-phosphate isomerase: pgi (A8O29_021170).
* UDP-glucose + D-Glucose 6-phosphate => alpha,alpha'-Trehalose 6-phosphate. UDP-glucose + alpha-D-Glucose 6-phosphate <=> UDP + alpha,alpha'-Trehalose 6-phosphate (R02737, EC 2.4.1.15). Catalysed by trehalose 6-phosphate synthase: otsA (A8O29_008970).
* alpha,alpha'-Trehalose 6-phosphate => D-Glucose + D-Glucose 6-phosphate. H2O + alpha,alpha'-Trehalose 6-phosphate <=> D-Glucose + D-Glucose 6-phosphate (R00837, EC 3.2.1.122, 3.2.1.93). Catalysed by trehalose-6-phosphate hydrolase: treC (A8O29_020065); maltose-6'-phosphate glucosidase: A8O29_000815, A8O29_006185.
* alpha,alpha'-Trehalose 6-phosphate => alpha,alpha-Trehalose. alpha,alpha'-Trehalose 6-phosphate + H2O <=> alpha,alpha-Trehalose + Orthophosphate (R02778, EC 3.1.3.12). Catalysed by trehalose 6-phosphate phosphatase: otsB (A8O29_008965).
* alpha,alpha-Trehalose => alpha,alpha'-Trehalose 6-phosphate. alpha,alpha-Trehalose + Protein N(pi)-phospho-L-histidine <=> alpha,alpha'-Trehalose 6-phosphate + Protein histidine (R02780, EC 2.7.1.201). Catalysed by sugar PTS system EIIA component: crr (A8O29_006595); trehalose PTS system EIIBC or EIIBCA component: treB (A8O29_020060).
* Cellobiose => D-Glucose. Cellobiose + H2O <=> 2 D-Glucose (R00306, EC 3.2.1.21). Catalysed by beta-glucosidase: bglX (A8O29_007635).
* Cellobiose => 6-Phospho-beta-D-glucosyl-(1,4)-D-glucose. Protein N(pi)-phospho-L-histidine + Cellobiose <=> Protein histidine + 6-Phospho-beta-D-glucosyl-(1,4)-D-glucose (R11172, EC 2.7.1.205). Catalysed by cellobiose PTS system EIIA component: chbA (A8O29_013570), A8O29_021360; cellobiose PTS system EIIB component: chbB (A8O29_013580), A8O29_020080, A8O29_021355; cellobiose PTS system EIIC component: chbC (A8O29_013575), A8O29_015515, A8O29_017855, A8O29_019730, celB (A8O29_020070), A8O29_004725, celB (A8O29_006360).
* 6-Phospho-beta-D-glucosyl-(1,4)-D-glucose => D-Glucose 6-phosphate + D-Glucose. 6-Phospho-beta-D-glucosyl-(1,4)-D-glucose + H2O <=> D-Glucose + D-Glucose 6-phosphate (R00839, EC 3.2.1.86). Catalysed by 6-phospho-beta-glucosidase: A8O29_013560, A8O29_017860, A8O29_020075; 6-phospho-beta-glucosidase: A8O29_011625, A8O29_011630, A8O29_015520, A8O29_004470, A8O29_004730, A8O29_005150, A8O29_006330.
* Cellodextrin => Cellobiose + D-Glucose. Cellodextrin + (n-2) H2O <=> (n-2) D-Glucose + Cellobiose (R02887, EC 3.2.1.21). Catalysed by beta-glucosidase: bglX.
* Starch <=> Dextrin + Maltose (R02112, EC 3.2.1.1). Catalysed by alpha-amylase: A8O29_001350, amyA (A8O29_008580).
* Maltose => D-Glucose. Maltose + H2O <=> 2 D-Glucose (R00028, EC 3.2.1.20). Catalysed by alpha-glucosidase: A8O29_015490, malZ (A8O29_017980), A8O29_018430.
* Maltose => Maltose 6'-phosphate. Protein N(pi)-phospho-L-histidine + Maltose <=> Protein histidine + Maltose 6'-phosphate (R04111, EC 2.7.1.208). Catalysed by alpha-glucoside PTS system EIICB component: A8O29_000810; sugar PTS system EIIA component: crr; maltose/glucose PTS system EIICB component: A8O29_010645, malX (A8O29_003435), A8O29_006190.
* Maltose 6'-phosphate => D-Glucose + D-Glucose 6-phosphate. H2O + Maltose 6'-phosphate <=> D-Glucose + D-Glucose 6-phosphate (R00838, EC 3.2.1.122). Catalysed by maltose-6'-phosphate glucosidase: A8O29_000815, A8O29_006185.
* Maltose => D-Glucose + Amylose. Amylose + n D-Glucose <=> n Maltose (R05196, EC 2.4.1.25). Catalysed by 4-alpha-glucanotransferase: malQ.
* Maltodextrin => Maltose. Maltodextrin + H2O <=> Maltose (R11262, EC 3.2.1.1). Catalysed by alpha-amylase: A8O29_001350, amyA.
* Sucrose => D-Glucose + D-Fructose. Sucrose + H2O <=> D-Fructose + D-Glucose (R00801, EC 3.2.1.20). Catalysed by alpha-glucosidase: A8O29_015490, malZ, A8O29_018430.
* D-Fructose => D-Fructose 6-phosphate. ATP + D-Fructose <=> ADP + D-Fructose 6-phosphate (R00760, EC 2.7.1.4). Catalysed by fructokinase: mak (A8O29_018040).
* UDP-glucose => Cellulose. UDP-glucose + Cellulose <=> UDP + Cellulose (R02889, EC 2.4.1.12). Catalysed by cellulose synthase (UDP-forming): bcsA (A8O29_001580).
* beta-D-Glucoside => D-Glucose. beta-D-Glucoside + H2O <=> D-Glucose + ROH (R03527, EC 3.2.1.21). Catalysed by beta-glucosidase: bglX.

Modules complete in this genome
* Glycogen degradation, glycogen => glucose-6P (M00855)
* Glycogen biosynthesis, glucose-1P => glycogen/starch (M00854)
